Organism: Chryseobacterium lacus. Proteins placed by automatic annotation (unreviewed entries).

Sub-pathway: adenosylcobalamin from cob(II)yrinate a,c-diamide
Step 2 of 7: corrinoid adenosyltransferase (EC 2.5.1.17). Genes: DQ356_06875 (A0A368MYQ3)
  2 cob(II)yrinate a,c diamide + reduced [electron-transfer flavoprotein] + 2 ATP = 2 adenosylcob(III)yrinate a,c-diamide + 2 triphosphate + oxidized [electron-transfer flavoprotein] + 3 H(+) [RHEA:11528]
  2 cob(II)alamin + reduced [electron-transfer flavoprotein] + 2 ATP = 2 adenosylcob(III)alamin + 2 triphosphate + oxidized [electron-transfer flavoprotein] + 3 H(+) [RHEA:28671]

Pathway: adenosylcobalamin biosynthesis (cofactor biosynthesis) in Chryseobacterium lacus.
